S-adenosyl-L-methionine biosynthesis in Noviherbaspirillum denitrificans

Class: Amino-acid biosynthesis. Proteins placed by automatic annotation (unreviewed entries).

Sub-pathway: S-adenosyl-L-methionine from L-methionine
Step 1 of 1: methionine adenosyltransferase (EC 2.5.1.6). Genes: metK (AYR66_04595, A0A254TGR0)
  L-methionine + ATP + H2O = S-adenosyl-L-methionine + phosphate + diphosphate [RHEA:21080]
